L-kynurenine degradation in Micromonospora zingiberis

Class: Amino-acid degradation. Proteins placed by automatic annotation (unreviewed entries).

Sub-pathway: L-alanine and anthranilate from L-kynurenine
Step 1 of 1: kynureninase (EC 3.7.1.3). Genes: kynU (E0H26_18830, A0A4R0GF13)
  3-hydroxy-L-kynurenine + H2O = 3-hydroxyanthranilate + L-alanine + H(+) [RHEA:25143]
  L-kynurenine + H2O = anthranilate + L-alanine + H(+) [RHEA:16813]
